Heparin biosynthesis in Macrostomum lignano

Class: Glycan metabolism. Proteins placed by automatic annotation (unreviewed entries).

Member: heparosan-N-sulfate-glucuronate 5-epimerase (EC 5.1.3.17). Genes: A0A1I8G9T0, BOX15_Mlig008443g3 (A0A267DHC2), BOX15_Mlig010025g2 (A0A267DX23)
  [heparosan-N-sulfate](n) = [heparan-N-sulfate](n) [RHEA:20197]
Other members. Genes: A0A1I8H4A8, A0A1I8H5K9, BOX15_Mlig029830g1 (A0A267DB75), BOX15_Mlig029830g3 (A0A267H1L9)
